IMP biosynthesis via de novo pathway in Cecembia calidifontis

Class: Purine metabolism. Proteins placed by automatic annotation (unreviewed entries).

Sub-pathway: IMP from 5-formamido-1-(5-phospho-D-ribosyl)imidazole-4-carboxamide
Step 1 of 1: IMP cyclohydrolase (EC 3.5.4.10); phosphoribosylaminoimidazolecarboxamide formyltransferase (EC 2.1.2.3). Genes: purH (BC751_4412, A0A4Q7PEA9)
  IMP + H2O = 5-formamido-1-(5-phospho-D-ribosyl)imidazole-4-carboxamide [RHEA:18445]
  (6R)-10-formyltetrahydrofolate + 5-amino-1-(5-phospho-beta-D-ribosyl)imidazole-4-carboxamide = 5-formamido-1-(5-phospho-D-ribosyl)imidazole-4-carboxamide + (6S)-5,6,7,8-tetrahydrofolate [RHEA:22192]

Sub-pathway: N(1)-(5-phospho-D-ribosyl)glycinamide from 5-phospho-alpha-D-ribose 1-diphosphate
Step 2 of 2: phosphoribosylamine--glycine ligase (EC 6.3.4.13). Genes: purD (BC751_2605, A0A4Q7PBE5)
  5-phospho-beta-D-ribosylamine + glycine + ATP = N(1)-(5-phospho-beta-D-ribosyl)glycinamide + ADP + phosphate + H(+) [RHEA:17453]

Sub-pathway: N(2)-formyl-N(1)-(5-phospho-D-ribosyl)glycinamide from N(1)-(5-phospho-D-ribosyl)glycinamide (10-formyl THF route)
Step 1 of 1: phosphoribosylglycinamide formyltransferase 1 (EC 2.1.2.2). Genes: purN (BC751_4411, A0A4Q7PE74)
  N(1)-(5-phospho-beta-D-ribosyl)glycinamide + (6R)-10-formyltetrahydrofolate = N(2)-formyl-N(1)-(5-phospho-beta-D-ribosyl)glycinamide + (6S)-5,6,7,8-tetrahydrofolate + H(+) [RHEA:15053]

Sub-pathway: 5-amino-1-(5-phospho-D-ribosyl)imidazole from N(2)-formyl-N(1)-(5-phospho-D-ribosyl)glycinamide
Step 1 of 2: phosphoribosylformylglycinamidine synthase (EC 6.3.5.3). Genes: purL (BC751_3726, A0A4Q7PCN8)
  N(2)-formyl-N(1)-(5-phospho-beta-D-ribosyl)glycinamide + L-glutamine + ATP + H2O = 2-formamido-N(1)-(5-O-phospho-beta-D-ribosyl)acetamidine + L-glutamate + ADP + phosphate + H(+) [RHEA:17129]
Step 2 of 2: phosphoribosylformylglycinamidine cyclo-ligase (EC 6.3.3.1). Genes: BC751_0529 (A0A4Q7P518)
  2-formamido-N(1)-(5-O-phospho-beta-D-ribosyl)acetamidine + ATP = 5-amino-1-(5-phospho-beta-D-ribosyl)imidazole + ADP + phosphate + H(+) [RHEA:23032]

Sub-pathway: 5-amino-1-(5-phospho-D-ribosyl)imidazole-4-carboxylate from 5-amino-1-(5-phospho-D-ribosyl)imidazole (N5-CAIR route)
Step 1 of 2: 5-(carboxyamino)imidazole ribonucleotide synthase (EC 6.3.4.18). Genes: purK (BC751_0695, A0A4V2F659)
  5-amino-1-(5-phospho-beta-D-ribosyl)imidazole + hydrogencarbonate + ATP = 5-carboxyamino-1-(5-phospho-D-ribosyl)imidazole + ADP + phosphate + 2 H(+) [RHEA:19317]
Step 2 of 2: 5-(carboxyamino)imidazole ribonucleotide mutase (EC 5.4.99.18). Genes: purE (BC751_0696, A0A4Q7P6S4)
  5-carboxyamino-1-(5-phospho-D-ribosyl)imidazole + H(+) = 5-amino-1-(5-phospho-D-ribosyl)imidazole-4-carboxylate [RHEA:13193]

Sub-pathway: 5-amino-1-(5-phospho-D-ribosyl)imidazole-4-carboxamide from 5-amino-1-(5-phospho-D-ribosyl)imidazole-4-carboxylate
Step 1 of 2: phosphoribosylaminoimidazolesuccinocarboxamide synthase (EC 6.3.2.6). Genes: purC (BC751_2793, A0A4Q7PAI6)
  5-amino-1-(5-phospho-D-ribosyl)imidazole-4-carboxylate + L-aspartate + ATP = (2S)-2-[5-amino-1-(5-phospho-beta-D-ribosyl)imidazole-4-carboxamido]succinate + ADP + phosphate + 2 H(+) [RHEA:22628]
Step 2 of 2: adenylosuccinate lyase (EC 4.3.2.2). Genes: BC751_2411 (A0A4Q7PA43)
  (2S)-2-[5-amino-1-(5-phospho-beta-D-ribosyl)imidazole-4-carboxamido]succinate = 5-amino-1-(5-phospho-beta-D-ribosyl)imidazole-4-carboxamide + fumarate [RHEA:23920]
  N(6)-(1,2-dicarboxyethyl)-AMP = fumarate + AMP [RHEA:16853]

Sub-pathway: formate from 10-formyl-5,6,7,8-tetrahydrofolate
Step 1 of 1: formyltetrahydrofolate deformylase (EC 3.5.1.10). Genes: purU (BC751_0763, A0A4Q7P5L2)
  (6R)-10-formyltetrahydrofolate + H2O = (6S)-5,6,7,8-tetrahydrofolate + formate + H(+) [RHEA:19833]
